A KEGG organism pathway
Organism: Bacillus licheniformis ATCC 14580 (Prokaryotes > Bacteria > Bacilli > Bacillus)
The steps and any description are KEGG's general ones. This genome's genes are matched to them by orthology.

[Reactions]
- 5-Aminopentanoate <=> 5-Oxopentanoate. 5-Aminopentanoate + 2-Oxoglutarate <=> 5-Oxopentanoate + L-Glutamate (R02274, EC 2.6.1.48). Catalysed by 4-aminobutyrate aminotransferase / (S)-3-amino-2-methylpropionate transaminase / 5-aminovalerate transaminase: gabT (BL01762).
- 5-Oxopentanoate <=> Glutarate. 5-Oxopentanoate + NAD+ + H2O <=> Glutarate + NADH + H+ (R02401, EC 1.2.1.20). Catalysed by succinate-semialdehyde dehydrogenase / glutarate-semialdehyde dehydrogenase: gabD (BL01765).
- Acetoacetyl-CoA => Acetyl-CoA. 2 Acetyl-CoA <=> CoA + Acetoacetyl-CoA (R00238, EC 2.3.1.9). Catalysed by acetyl-CoA C-acetyltransferase: mmgA (BL03925).
- [Dihydrolipoyllysine-residue succinyltransferase] S-glutaryldihydrolipoyllysine => Glutaryl-CoA. Glutaryl-CoA + Enzyme N6-(dihydrolipoyl)lysine <=> CoA + [Dihydrolipoyllysine-residue succinyltransferase] S-glutaryldihydrolipoyllysine (R02571, EC 2.3.1.61). Catalysed by 2-oxoglutarate dehydrogenase E2 component (dihydrolipoamide succinyltransferase): odhB (BL01453).
- Enzyme N6-(dihydrolipoyl)lysine => Enzyme N6-(lipoyl)lysine. Enzyme N6-(dihydrolipoyl)lysine + NAD+ <=> Enzyme N6-(lipoyl)lysine + NADH + H+ (R07618, EC 1.8.1.4). Catalysed by dihydrolipoyl dehydrogenase: acoL (BL03015), pdhD (BL01619), bfmBC (BL01503).
- L-Lysine <=> (3S)-3,6-Diaminohexanoate (R00461, EC 5.4.3.2). Catalysed by lysine 2,3-aminomutase: kamA (BL01430).
- Acetoacetate + Butanoyl-CoA => Acetoacetyl-CoA. Butanoyl-CoA + Acetoacetate <=> Butanoic acid + Acetoacetyl-CoA (R01365, EC 2.8.3.9). Catalysed by acetate CoA/acetoacetate CoA-transferase alpha subunit: yodS (BL01426).
- D-Lysine <=> 6-Amino-2-oxohexanoate. D-Lysine + 2-Oxo acid <=> 6-Amino-2-oxohexanoate + D-Amino acid (R02851, EC 2.6.1.21). Catalysed by D-alanine transaminase: dat (BL02875).
- 4-Trimethylammoniobutanal => 4-Trimethylammoniobutanoate. 4-Trimethylammoniobutanal + NAD+ + H2O <=> 4-Trimethylammoniobutanoate + NADH + H+ (R03283, EC 1.2.1.3). Catalysed by aldehyde dehydrogenase (NAD+): ywdH (BL03952), dhaS (BL00585).

Name of this pathway: Lysine degradation - Bacillus licheniformis ATCC 14580
KEGG pathway bli00310
Class: Metabolism > Amino acid metabolism
